DNA damage response > nonhomologous end-joining (NHEJ) repair > Ku70-Ku80 helicase complex > component KU80
Musa acuminata, MapMan bin assignment (PLAZA 5.0)

Identifier: 14.4.1.2
Parent bin: DNA damage response > nonhomologous end-joining (NHEJ) repair > Ku70-Ku80 helicase complex

Genes assigned to this bin (1):
- Ma01_g09970
